Pathway: Nicotinate and nicotinamide metabolism - Campylobacter lari RM2100
KEGG pathway cla00760
Organism: Campylobacter lari RM2100 (Prokaryotes > Bacteria > Campylobacterota > Campylobacter)
The steps and any description are KEGG's general ones. This genome's genes are matched to them by orthology.
Class: Metabolism > Metabolism of cofactors and vitamins

[Reactions]
* Nicotinate D-ribonucleotide <=> Deamino-NAD+. ATP + Nicotinate D-ribonucleotide <=> Diphosphate + Deamino-NAD+ (R03005, EC 2.7.7.18). Catalysed by nicotinate-nucleotide adenylyltransferase: nadD (CLA_0418).
* Deamino-NAD+ => NAD+. ATP + Deamino-NAD+ + Ammonia <=> AMP + Diphosphate + NAD+ (R00189, EC 6.3.1.5). Catalysed by NAD+ synthase: nadE (CLA_0900).
* Nicotinate D-ribonucleotide <=> Nicotinate. Nicotinate D-ribonucleotide + Diphosphate + ADP + Orthophosphate <=> Nicotinate + 5-Phospho-alpha-D-ribose 1-diphosphate + ATP + H2O + H+ (R01724, EC 6.3.4.21). Catalysed by nicotinate phosphoribosyltransferase: pncBI (CLA_1180).
* Nicotinate D-ribonucleotide => Nicotinate D-ribonucleoside. Nicotinate D-ribonucleotide + H2O <=> Nicotinate D-ribonucleoside + Orthophosphate (R03346, EC 3.1.3.5). Catalysed by 5'/3'-nucleotidase: surE (CLA_1380).
* Nicotinamide => Nicotinate. Nicotinamide + H2O <=> Nicotinate + Ammonia (R01268, EC 3.5.1.19). Catalysed by nicotinamidase/pyrazinamidase: pncA (CLA_0207).
* Nicotinamide D-ribonucleotide <=> NAD+. ATP + Nicotinamide D-ribonucleotide <=> Diphosphate + NAD+ (R00137, EC 2.7.7.18). Catalysed by nicotinate-nucleotide adenylyltransferase: nadD.
* NAD+ => NADP+. ATP + NAD+ <=> ADP + NADP+ (R00104, EC 2.7.1.23). Catalysed by NAD+ kinase: ppnK (CLA_0650).
* NAD+ => Nicotinamide. NAD+ + Histone N6-acetyl-L-lysine + H2O <=> Nicotinamide + Histone-L-lysine + O-Acetyl-ADP-ribose + H+ (R10633, EC 2.3.1.286). Catalysed by NAD-dependent protein deacetylase/lipoamidase: npdA (CLA_1153).
* NAD+ => Nicotinamide. NAD+ + Protein N6-acetyl-L-lysine + H2O <=> Nicotinamide + Protein lysine + O-Acetyl-ADP-ribose + H+ (R10634, EC 2.3.1.286). Catalysed by NAD-dependent protein deacetylase/lipoamidase: npdA.
* Nicotinamide D-ribonucleotide => Nicotinate D-ribonucleotide. Nicotinamide D-ribonucleotide + H2O <=> Nicotinate D-ribonucleotide + Ammonia (R02322, EC 3.5.1.42). Catalysed by nicotinamide-nucleotide amidase: cinA (CLA_1162).
* Nicotinamide D-ribonucleotide => Nicotinamide-beta-riboside. Nicotinamide D-ribonucleotide + H2O <=> Nicotinamide-beta-riboside + Orthophosphate (R02323, EC 3.1.3.5). Catalysed by 5'/3'-nucleotidase: surE.

[Compounds on the reference map, across all species]
NAD+; NADP+; Pyruvate; Succinate; L-Aspartate; Glycerone phosphate; Fumarate; Nicotinamide; Propanoate; Succinate semialdehyde; Nicotinate; 4-Aminobutanoate; Nicotinamide D-ribonucleotide; Nicotine; Deamino-NAD+; 2,3-Dimethylmaleate; 6-Hydroxynicotinate; (S)-6-Hydroxynicotine; 2,5-Dihydroxypyridine; Nicotinate D-ribonucleotide; 6-Hydroxypseudooxynicotine; Maleic acid; Maleamate; Methylitaconate; 1-Methylnicotinamide; 2-Methyleneglutarate; (R)-6-Hydroxynicotine; 2,6-Dihydroxypyridine; Nicotinamide-beta-riboside; 2,3,6-Trihydroxypyridine; (2R,3S)-2,3-Dimethylmalate; Quinolinate; 6-Oxo-1,4,5,6-tetrahydronicotinate; Nicotinurate; Iminoaspartate; Nicotinate D-ribonucleoside; N1-Methyl-2-pyridone-5-carboxamide; N1-Methyl-4-pyridone-5-carboxamide; 1-Methylpyrrolinium; 2,6-Dihydroxynicotinate; 2,6-Dihydroxypseudooxynicotine; 4-Methylaminobutyrate; 2,6-Dihydroxy-N-methylmyosmine; Blue pigment; 2-Formylglutarate; (R)-Nicotine; (S)-2-(Hydroxymethyl)glutarate; N-Formylmaleamic acid; 4-Oxo-1-(3-pyridyl)-1-butanone; 3-Succinoylpyridine; 6-Hydroxy-3-succinoylpyridine; Pseudooxynicotine; 3,3'-Bipyridine-2,2',5,5',6,6'-hexol; 5-(N-Methyl-4,5-dihydro-1H-pyrrol-2-yl)pyridin-2-ol; N-Methylmyosmine

[Related pathways]
* Citrate cycle (TCA cycle); Alanine, aspartate and glutamate metabolism; Tryptophan metabolism; Pyruvate metabolism
